Organism: Pseudodesulfovibrio alkaliphilus. Proteins placed by automatic annotation (unreviewed entries).

Sub-pathway: L-threonine from L-aspartate
Step 1 of 5: aspartate kinase (EC 2.7.2.4). Genes: GKC30_12220 (A0A7K1KRB4)
  L-aspartate + ATP = 4-phospho-L-aspartate + ADP [RHEA:23776]
Step 2 of 5: aspartate-semialdehyde dehydrogenase (EC 1.2.1.11). Genes: asd (GKC30_05160, A0A7K1KLQ8)
  L-aspartate 4-semialdehyde + phosphate + NADP(+) = 4-phospho-L-aspartate + NADPH + H(+) [RHEA:24284]
Step 3 of 5: homoserine dehydrogenase (EC 1.1.1.3). Genes: GKC30_10980 (A0A7K1KPZ0)
  L-homoserine + NADP(+) = L-aspartate 4-semialdehyde + NADPH + H(+) [RHEA:15761]

Pathway: L-threonine biosynthesis (amino-acid biosynthesis) in Pseudodesulfovibrio alkaliphilus.
